Lateral root initiation

Organism: Eucalyptus grandis
Source: Plant Reactome R-EGR-9030557; GO: lateral root development (GO:0048527)

Inferred computationally, by protein orthology, from the curated rice pathway; names of forms and residue numbers follow that pathway's proteins.

Part of: Lateral root development

Steps (the source gives no order; links and order are inferred where one step's product is used by another):

1. peptidyl-prolyl cis/trans isomerization of OsIAA11
Reaction: Homologues of OsIAA11 -> Homologues of OsIAA11
Compartment: nucleoplasm
Catalysed by: CYP2:IAA11, peptidyl-prolyl cis-trans isomerase activity (EC 5.2.1.8)
Where:
  Homologues of OsIAA11 = any of LOC104426620, LOC104415430, LOC104414582
  CYP2:IAA11 = complex of Ghost homologue of CYP2, Homologues of OsIAA11
Leads to: step 2

2. Interaction of cis-trans OsIAA11 conformer with the TIR1
Reaction: IAA + Homologues of OsIAA11 + LOC104426725 -> TIR1:IAA:cis-trans OsIAA11
Compartment: nucleoplasm
Where:
  IAA = indole-3-acetic acid
  TIR1:IAA:cis-trans OsIAA11 = complex of LOC104426725, Homologues of OsIAA11, IAA
Leads to: step 3

3. Ubiquitination and degradation of cis-trans OsIAA11 conformer
Inputs: TIR1:IAA:cis-trans OsIAA11
Compartment: nucleoplasm

Members (4): LOC104414582, LOC104415430, LOC104426620, LOC104426725